2-methylcitrate cycle I

Organism: Ruegeria pomeroyi DSS-3
Source: RPOM246200Cyc 24.0 (computationally predicted pathway/genome database)

Steps:
1. coenzyme A + propanoate + ATP => propanoyl-CoA + diphosphate + AMP (EC 6.2.1.17; PROPIONATE--COA-LIGASE-RXN)
   enzyme: propionyl-CoA synthetase, encoded by prpE (SPO_RS14880)
2. propanoyl-CoA + H2O + oxaloacetate => (2S,3S)-2-methylcitrate + coenzyme A + H+ (EC 2.3.3.5; 2-METHYLCITRATE-SYNTHASE-RXN)
   enzyme: 2-methylcitrate synthase, encoded by SPO_RS10935; evidence: computational, PMID 15189570
3. (2S,3S)-2-methylcitrate => (Z)-2-methylaconitate + H2O (EC 4.2.1.79; 2-METHYLCITRATE-DEHYDRATASE-RXN)
   enzyme: MmgE/PrpD family protein, encoded by SPO_RS22180
4. (Z)-2-methylaconitate + H2O => (2R,3S)-2-methylisocitrate (EC 4.2.1.99; 4.2.1.99-RXN)
   no enzyme is linked to this step in the database
5. (2R,3S)-2-methylisocitrate => succinate + pyruvate (EC 4.1.3.30; METHYLISOCITRATE-LYASE-RXN)
   enzyme: 2-methylisocitrate lyase, encoded by SPO_RS07490; evidence: computational, PMID 15189570

Genes (11): prpE, SPO_RS10935, SPO_RS22180, SPO_RS07490, SPO_RS09395, SPO_RS13680, SPO_RS15225, SPO_RS21275, SPO_RS16690, SPO_RS03420, SPO_RS03925

Identifier: PWY0-42
Pathway class: 2-Methylcitrate Cycle
Evidence: computational
